L-histidine biosynthesis in Oxalobacter paraformigenes

Class: Amino-acid biosynthesis. Proteins placed by automatic annotation (unreviewed entries).

Sub-pathway: L-histidine from 5-phospho-alpha-D-ribose 1-diphosphate
Step 1 of 9: ATP phosphoribosyltransferase (EC 2.4.2.17). Genes: hisG (OFAG_01850, C3X661)
  1-(5-phospho-beta-D-ribosyl)-ATP + diphosphate = 5-phospho-alpha-D-ribose 1-diphosphate + ATP [RHEA:18473]
Step 2 of 9: phosphoribosyl-ATP diphosphatase (EC 3.6.1.31). Genes: hisE (OFAG_01842, C3X653)
  1-(5-phospho-beta-D-ribosyl)-ATP + H2O = 1-(5-phospho-beta-D-ribosyl)-5'-AMP + diphosphate + H(+) [RHEA:22828]
Step 3 of 9: phosphoribosyl-AMP cyclohydrolase (EC 3.5.4.19); phosphoribosyl-ATP diphosphatase (EC 3.6.1.31). Genes: hisI (OFAG_01843, C3X654)
  1-(5-phospho-beta-D-ribosyl)-5'-AMP + H2O = 1-(5-phospho-beta-D-ribosyl)-5-[(5-phospho-beta-D-ribosylamino)methylideneamino]imidazole-4-carboxamide [RHEA:20049]
  1-(5-phospho-beta-D-ribosyl)-ATP + H2O = 1-(5-phospho-beta-D-ribosyl)-5'-AMP + diphosphate + H(+) [RHEA:22828]
Step 4 of 9: 1-(5-phosphoribosyl)-5-[(5-phosphoribosylamino)methylideneamino]imidazole-4-carboxamide isomerase (EC 5.3.1.16). Genes: hisA (OFAG_01845, C3X656)
  1-(5-phospho-beta-D-ribosyl)-5-[(5-phospho-beta-D-ribosylamino)methylideneamino]imidazole-4-carboxamide = 5-[(5-phospho-1-deoxy-D-ribulos-1-ylimino)methylamino]-1-(5-phospho-beta-D-ribosyl)imidazole-4-carboxamide [RHEA:15469]
Step 5 of 9: imidazole glycerol-phosphate synthase (EC 4.3.2.10). Genes: hisF (OFAG_01844, C3X655)
  5-[(5-phospho-1-deoxy-D-ribulos-1-ylimino)methylamino]-1-(5-phospho-beta-D-ribosyl)imidazole-4-carboxamide + L-glutamine = D-erythro-1-(imidazol-4-yl)glycerol 3-phosphate + 5-amino-1-(5-phospho-beta-D-ribosyl)imidazole-4-carboxamide + L-glutamate + H(+) [RHEA:24793]
Step 5 of 9: imidazole glycerol-phosphate synthase (EC 4.3.2.10); glutaminase (EC 3.5.1.2). Genes: hisH (OFAG_01846, C3X657)
  5-[(5-phospho-1-deoxy-D-ribulos-1-ylimino)methylamino]-1-(5-phospho-beta-D-ribosyl)imidazole-4-carboxamide + L-glutamine = D-erythro-1-(imidazol-4-yl)glycerol 3-phosphate + 5-amino-1-(5-phospho-beta-D-ribosyl)imidazole-4-carboxamide + L-glutamate + H(+) [RHEA:24793]
  L-glutamine + H2O = L-glutamate + NH4(+) [RHEA:15889]
Step 6 of 9: imidazoleglycerol-phosphate dehydratase (EC 4.2.1.19). Genes: hisB (OFAG_01847, C3X658)
  D-erythro-1-(imidazol-4-yl)glycerol 3-phosphate = 3-(imidazol-4-yl)-2-oxopropyl phosphate + H2O [RHEA:11040]
Step 7 of 9: histidinol-phosphate transaminase (EC 2.6.1.9). Genes: hisC (OFAG_01848, C3X659), hisC (OFAG_02104, C3X757)
  L-histidinol phosphate + 2-oxoglutarate = 3-(imidazol-4-yl)-2-oxopropyl phosphate + L-glutamate [RHEA:23744]
Step 9 of 9: histidinol dehydrogenase (EC 1.1.1.23). Genes: hisD (OFAG_01849, C3X660)
  L-histidinol + 2 NAD(+) + H2O = L-histidine + 2 NADH + 3 H(+) [RHEA:20641]

Not placed at a step:
Other members. Genes: hisZ (OFAG_00115, C3X176)
